Organism: Digitaria exilis
Source: MapMan bin assignment (PLAZA 5.0)

Genes assigned to this bin (11):
Dexi5B01G0025250 Dexi7A01G0022970 Dexi5A01G0025020 Dexi7B01G0023700 DexiUA01G0009860 Dexi6A01G0000100 Dexi5A01G0025000 Dexi5B01G0036270 Dexi5A01G0008970 Dexi5A01G0036310 Dexi5B01G0025230

MapMan bin: RNA biosynthesis > transcriptional regulation > B3  transcription factor superfamily > transcription factor (LAV-ABI3)
Identifier: 15.5.5.5
Parent bin: RNA biosynthesis > transcriptional regulation > B3  transcription factor superfamily
